DNA replication in Legionella busanensis

Class: Genetic information processing. Proteins placed by automatic annotation (unreviewed entries).

Member: ribonucleoside-diphosphate reductase (EC 1.17.4.1). Genes: nrdB (NCTC13316_02006, A0A378JNN5), nrdA (NCTC13316_02005, A0A378JUL5)
  a 2'-deoxyribonucleoside 5'-diphosphate + [thioredoxin]-disulfide + H2O = a ribonucleoside 5'-diphosphate + [thioredoxin]-dithiol [RHEA:23252]
